Organism: Mus musculus (translated from human by orthology)

Regulation collected from pathway and interaction resources:
- Abl1 (Tyrosine-protein kinase ABL1) inhibits [this gene product] [SIGNOR; PMID 20178744]
- Lck (Proto-oncogene tyrosine-protein kinase LCK) inhibits [this gene product] [SIGNOR; PMID 20178744]
- Pdgfrb (Platelet-derived growth factor receptor beta) acts on [this gene product] [HPRD, PhosphoPoint; PMID 15902258]
- Syk (Tyrosine-protein kinase SYK) acts on [this gene product] [PhosphoSite; PMID 33535382]
- Ar (Androgen receptor) regulates transcription of [this gene product] [HTRIdb; PMID 20610535]
- Arnt (Aryl hydrocarbon receptor nuclear translocator) induces transcription of [this gene product] [Pavlidis2021; PMID 26837221]
- Epas1 (Endothelial PAS domain-containing protein 1) induces transcription of [this gene product] [PAZAR, Pavlidis2021, DoRothEA confidence D; PMID 26837221]
- Hif1a (Hypoxia-inducible factor 1-alpha) induces transcription of [this gene product] [Pavlidis2021; PMID 26837221]
- Phosphorylation at Thr89 by Cdk5 [PhosphoSite]
- Phosphorylation at Tyr193 by Syk [PhosphoSite]

Target: Prdx2
Identifier: Q61171
Protein name: Peroxiredoxin-2